Organism: Streptococcus suis BM407. Proteins placed by automatic annotation (unreviewed entries).

Sub-pathway: carbamoyl phosphate from bicarbonate
Step 1 of 1: carbamoyl-phosphate synthase (glutamine-hydrolyzing) (EC 6.3.5.5). Genes: carA (SSUBM407_1096, A0A0H3MVG9)
  hydrogencarbonate + L-glutamine + 2 ATP + H2O = carbamoyl phosphate + L-glutamate + 2 ADP + phosphate + 2 H(+) [RHEA:18633]
  L-glutamine + H2O = L-glutamate + NH4(+) [RHEA:15889]
Step 1 of 1: carbamoyl-phosphate synthase (glutamine-hydrolyzing) (EC 6.3.5.5); carbamoyl-phosphate synthase (ammonia) (EC 6.3.4.16). Genes: carB (SSUBM407_1095, A0A0H3MW24)
  hydrogencarbonate + L-glutamine + 2 ATP + H2O = carbamoyl phosphate + L-glutamate + 2 ADP + phosphate + 2 H(+) [RHEA:18633]
  hydrogencarbonate + NH4(+) + 2 ATP = carbamoyl phosphate + 2 ADP + phosphate + 2 H(+) [RHEA:18029]

Sub-pathway: L-arginine from L-ornithine and carbamoyl phosphate
Step 2 of 3: argininosuccinate synthase (EC 6.3.4.5). Genes: argG (SSUBM407_1878, A0A0H3N6P6)
  L-citrulline + L-aspartate + ATP = 2-(N(omega)-L-arginino)succinate + AMP + diphosphate + H(+) [RHEA:10932]
Step 3 of 3: argininosuccinate lyase (EC 4.3.2.1). Genes: argH (SSUBM407_1877, A0A0H3MXJ8)
  2-(N(omega)-L-arginino)succinate = fumarate + L-arginine [RHEA:24020]

Not placed at a step:
Other members. Genes: argR (SSUBM407_1235, A0A0H3N086), argR (SSUBM407_1974, A0A0H3N2B8), argR (SSUBM407_1539, A0A0H3N5N5)

Pathway: L-arginine biosynthesis (amino-acid biosynthesis) in Streptococcus suis BM407.
